One subsystem of EMBL GEMs Tropicibacter naphthalenivorans DSM 19561, a genome-scale metabolic model of Tropicibacter naphthalenivorans DSM 19561: 6 reactions and 5 genes.
The model file names no subsystems; reactions are grouped by the subsystem or pathway that their identifiers have in BiGG, VMH, KEGG or MetaCyc, so a group may be only a fragment of its pathway.

1. 3  nucleotidase  3  AMP, EC 3.1.3.6
   H2O + 3'-AMP => Adenosine + Phosphate  (cytosol)
   Genes: WP_058245912.1

2. 3  nucleotidase  3  UMP, EC 3.1.3.6
   H2O + 3'-UMP => Phosphate + Uridine  (cytosol)
   Genes: WP_058245912.1

3. 3  nucleotidase  3  cMP, EC 3.1.3.6
   H2O + 3'-cmp => Cytidine + Phosphate  (cytosol)
   Genes: WP_058245912.1

4. 3  nucleotidase  guanosine 3  phosphate, EC 3.1.3.6
   H2O + 3'-GMP => Guanosine + Phosphate  (cytosol)
   Genes: WP_058245912.1

5. Phosphoribosylformylglycinamidine synthase, EC 6.3.5.3
   ATP + N2-Formyl-N1-(5-phospho-D-ribosyl)glycinamide + L-Glutamine + H2O => ADP + 2-(Formamido)-N1-(5-phospho-D-ribosyl)acetamidine + L-Glutamate + 2 H+ + Phosphate  (cytosol)
   Genes: WP_058246789.1 and WP_058246907.1 and WP_058246908.1

6. Uricase, EC 1.7.3.3
   2 H2O + O2 + Urate => Allantoin + CO2 + Hydrogen peroxide  (cytosol)
   Genes: WP_058249490.1

Genes: WP_058245912.1, WP_058246789.1, WP_058246907.1, WP_058246908.1, WP_058249490.1

Subsystem: Nucleotides and nucleic acids